Betaine biosynthesis via choline pathway in Litorivita pollutaquae

Class: Amine and polyamine biosynthesis. Proteins placed by automatic annotation (unreviewed entries).

Sub-pathway: betaine aldehyde from choline (cytochrome c reductase route)
Step 1 of 1: choline dehydrogenase (EC 1.1.99.1). Genes: betA (DI396_02055, A0A2V4NQU4)
  choline + A = betaine aldehyde + AH2 [RHEA:17433]

Sub-pathway: betaine from betaine aldehyde
Step 1 of 1: betaine-aldehyde dehydrogenase (EC 1.2.1.8). Genes: betB (DI396_02060, A0A2V4MX78)
  betaine aldehyde + NAD(+) + H2O = glycine betaine + NADH + 2 H(+) [RHEA:15305]

Not placed at a step:
Other members. Genes: betI (DI396_02070, A0A2V4NFX0)
